Pathway: Homologous recombination - Granulicella sp. WH15
KEGG pathway grw03440
Organism: Granulicella sp. WH15 (Prokaryotes > Bacteria > Acidobacteriota > Granulicella)
Genes are placed on KEGG's reference pathway by orthology. The organism may not use every step.
Class: Genetic Information Processing > Replication and repair

Homologous recombination (HR) is essential for the accurate repair of DNA double-strand breaks (DSBs), potentially lethal lesions. HR takes place in the late S-G2 phase of the cell cycle and involves the generation of a single-stranded region of DNA, followed by strand invasion, formation of a Holliday junction, DNA synthesis using the intact strand as a template, branch migration and resolution. It is investigated that RecA/Rad51 family proteins play a central role. The breast cancer susceptibility protein Brca2 and the RecQ helicase BLM (Bloom syndrome mutated) are tumor suppressors that maintain genome integrity, at least in part, through HR.

Genes
- recJ (FTO74_12080): single-stranded-DNA-specific exonuclease RecJ [K07462; EC 3.1.-.-]
- ssb (FTO74_14155): single-stranded DNA-binding protein [K03111]
- recO (FTO74_14015): DNA repair protein RecO [K03584]
- recR (FTO74_08900): recombination protein RecR [K06187]
- FTO74_04740: recombinase RecA [K03553]
- recA (FTO74_17940): recombinase RecA [K03553]
- ruvA (FTO74_19020): Holliday junction branch migration protein RuvA [K03550]
- ruvB (FTO74_00460): Holliday junction branch migration DNA helicase RuvB [K03551; EC 5.6.2.4]
- ruvC (FTO74_08155): crossover junction endodeoxyribonuclease RuvC [K01159; EC 3.1.21.10]
- recG (FTO74_04470): ATP-dependent DNA helicase RecG [K03655; EC 5.6.2.4]
- dnaE (FTO74_09260): DNA polymerase III subunit alpha [K02337; EC 2.7.7.7]
- FTO74_00015: DNA polymerase III subunit beta [K02338; EC 2.7.7.7]
- dnaX (FTO74_08910): DNA polymerase III subunit gamma/tau [K02343; EC 2.7.7.7]
- FTO74_15390: DNA polymerase III subunit delta [K02340; EC 2.7.7.7]
- FTO74_07925: DNA polymerase III subunit delta' [K02341; EC 2.7.7.7]
- priA (FTO74_13375): primosomal protein N' [K04066; EC 5.6.2.4]
